Pathway: D-Amino acid metabolism - Streptomyces castrisilvae
KEGG pathway scat00470
Organism: Streptomyces castrisilvae (Prokaryotes > Bacteria > Actinomycetota > Streptomyces)
The steps and any description are KEGG's general ones. This genome's genes are matched to them by orthology.
Only part of this genome's gene assignments is listed here.
Class: Metabolism > Metabolism of other amino acids

[Reactions]
* cis-4-Hydroxy-D-proline => 1-Pyrroline-4-hydroxy-2-carboxylate. cis-4-Hydroxy-D-proline + Oxygen <=> 1-Pyrroline-4-hydroxy-2-carboxylate + Hydrogen peroxide (R04221, EC 1.4.3.3). Catalysed by D-amino-acid oxidase: P8A18_30410.
* D-Arginine => D-Ornithine. D-Arginine + H2O <=> D-Ornithine + Urea (R02458, EC 3.5.3.10). Catalysed by guanidinobutyrase / D-arginase: speB (P8A18_10710).
* D-Ornithine => 5-Amino-2-oxopentanoic acid. D-Ornithine + H2O + Oxygen <=> 5-Amino-2-oxopentanoic acid + Ammonia + Hydrogen peroxide (R02457, EC 1.4.3.3). Catalysed by D-amino-acid oxidase: P8A18_30410.
* D-Arginine => 5-Guanidino-2-oxopentanoate. D-Arginine + H2O + Oxygen <=> 5-Guanidino-2-oxopentanoate + Ammonia + Hydrogen peroxide (R02923, EC 1.4.3.3). Catalysed by D-amino-acid oxidase: P8A18_30410.
* L-Alanine <=> D-Alanine (R00401, EC 5.1.1.1). Catalysed by alanine racemase: alr (P8A18_21055).
* D-Glutamine => D-Glutamate. D-Glutamine + H2O <=> D-Glutamate + Ammonia (R01579, EC 3.5.1.2). Catalysed by glutaminase: glsA (P8A18_19955); phosphoribosylformylglycinamidine synthase subunit PurQ / glutaminase: purQ (P8A18_17790).
* D-Glutamate => UDP-N-acetylmuramoyl-L-alanyl-D-glutamate. ATP + UDP-N-acetylmuramoyl-L-alanine + D-Glutamate <=> ADP + Orthophosphate + UDP-N-acetylmuramoyl-L-alanyl-D-glutamate (R02783, EC 6.3.2.9). Catalysed by UDP-N-acetylmuramoylalanine--D-glutamate ligase: murD (P8A18_07560).
* D-Proline => 1-Pyrroline-2-carboxylate. D-Proline + Oxygen <=> 1-Pyrroline-2-carboxylate + Hydrogen peroxide (R02894, EC 1.4.3.3). Catalysed by D-amino-acid oxidase: P8A18_30410.
* LL-2,6-Diaminoheptanedioate <=> meso-2,6-Diaminoheptanedioate (R02735, EC 5.1.1.7). Catalysed by diaminopimelate epimerase: dapF (P8A18_26010).
* meso-2,6-Diaminoheptanedioate => L-Lysine. meso-2,6-Diaminoheptanedioate <=> L-Lysine + CO2 (R00451, EC 4.1.1.20). Catalysed by diaminopimelate decarboxylase: P8A18_31300.
